Organism: Candidatus Cryosericum odellii. Proteins placed by automatic annotation (unreviewed entries).

Sub-pathway: (S)-dihydroorotate from bicarbonate
Step 2 of 3: aspartate carbamoyltransferase (EC 2.1.3.2). Genes: pyrB (SMC6_00635, A0A398DF18)
  carbamoyl phosphate + L-aspartate = N-carbamoyl-L-aspartate + phosphate + H(+) [RHEA:20013]

Sub-pathway: UMP from orotate
Step 1 of 2: orotate phosphoribosyltransferase (EC 2.4.2.10). Genes: pyrE (SMC6_00605, A0A398D731)
  orotidine 5'-phosphate + diphosphate = orotate + 5-phospho-alpha-D-ribose 1-diphosphate [RHEA:10380]
Step 2 of 2: orotidine-5'-phosphate decarboxylase (EC 4.1.1.23). Genes: pyrF (SMC6_00620, A0A398DI94)
  orotidine 5'-phosphate + H(+) = UMP + CO2 [RHEA:11596]

Not placed at a step:
Member. Genes: pyrD (SMC6_00610, A0A398D6A7)
  (S)-dihydroorotate + A = orotate + AH2 [RHEA:18073]
Other members. Genes: SMC6_06050 (A0A398D5J3)

Pathway: UMP biosynthesis via de novo pathway (pyrimidine metabolism) in Candidatus Cryosericum odellii.
